Pyrimidine metabolism in Cephaloticoccus capnophilus CV41
Subsystem of EMBL GEMs Cephaloticoccus capnophilus CV41, a genome-scale metabolic model of Cephaloticoccus capnophilus CV41. It holds 3 reactions and 3 genes.
The model file names no subsystems; reactions are grouped by the subsystem or pathway that their identifiers have in BiGG, VMH, KEGG or MetaCyc, so a group may be only a fragment of its pathway.

1. DCMP deaminase, EC 3.5.4.12
   DCMP + H+ + H2O <=> DUMP + Ammonium  (cytosol)
   Genes: WP_082782760.1

2. Pyruvate kinase(5), EC 2.7.1.40
   H+ + IDP + Phosphoenolpyruvate => ITP + Pyruvate  (cytosol)
   Genes: WP_082782620.1

3. Pyrimidine-nucleoside phosphorylase (cytosine), EC 2.4.2.2
   Cytosine + Alpha-D-Ribose 1-phosphate => Cytidine + Phosphate  (cytosol)
   Genes: WP_068711074.1